Ribosome 30S subunit in Propionibacterium freudenreichii sub freudenreichii 20271T

Genome GCF_000940845.1 (Actinomycetota); 20 of 21 orthologous groups present.

- RpsA, Ribosomal protein S1 (COG0539): RM25_RS07165 (WP_013161399.1, 484 aa)
- RpsB, Ribosomal protein S2 (COG0052): RM25_RS06895 (WP_013161345.1, 325 aa)
- RpsC, Ribosomal protein S3 (COG0092): RM25_RS02640 (WP_013160496.1, 272 aa)
- RpsD, Ribosomal protein S4 or related protein (COG0522): RM25_RS02785 (WP_044636021.1, 201 aa)
- RpsE, Ribosomal protein S5 (COG0098): RM25_RS02695 (WP_036939625.1, 203 aa)
- RpsF, Ribosomal protein S6 (COG0360): RM25_RS11090 (WP_036942745.1, 95 aa)
- RpsG, Ribosomal protein S7 (COG0049): RM25_RS02570 (WP_013160481.1, 156 aa)
- RpsH, Ribosomal protein S8 (COG0096): RM25_RS02680 (WP_013160504.1, 135 aa)
- RpsI, Ribosomal protein S9 (COG0103): RM25_RS02875 (WP_036939925.1, 173 aa)
- RpsJ, Ribosomal protein S10 (COG0051): RM25_RS02605 (WP_013160489.1, 103 aa)
- RpsK, Ribosomal protein S11 (COG0100): RM25_RS02780 (WP_013160524.1, 135 aa)
- RpsL, Ribosomal protein S12 (COG0048): RM25_RS02565 (WP_013160480.1, 123 aa)
- RpsM, Ribosomal protein S13 (COG0099): RM25_RS02775 (WP_013160523.1, 124 aa)
- RpsN, Ribosomal protein S14 (COG0199): RM25_RS02675 (WP_013160503.1, 61 aa)
- RpsO, Ribosomal protein S15P/S13E (COG0184): RM25_RS06795 (WP_013161325.1, 87 aa)
- RpsP, Ribosomal protein S16 (COG0228): RM25_RS06690 (WP_013161304.1, 163 aa)
- RpsQ, Ribosomal protein S17 (COG0186): RM25_RS02655 (WP_013160499.1, 91 aa)
- RpsR, Ribosomal protein S18 (COG0238): RM25_RS11080 (WP_013162176.1, 79 aa)
- RpsS, Ribosomal protein S19 (COG0185): RM25_RS02630 (WP_013160494.1, 93 aa)
- RpsT, Ribosomal protein S20 (COG0268): RM25_RS04060 (WP_013160776.1, 86 aa)
Not found in this genome: RpsU (COG0828)
